Tropane, piperidine and pyridine alkaloid biosynthesis in Listeria innocua serovar 6a (strain CLIP 11262)
Subsystem of Path2Models BMID000000141186, a genome-scale metabolic model of Listeria innocua serovar 6a (strain CLIP 11262). It holds 2 reactions and 2 genes.
The model assigns no subsystems; reactions are grouped by the KEGG pathway of their KEGG reaction, so a group may be only a fragment of its pathway. Arrows are two-way because the pipeline did not curate directions.

1. L-Phenylalanine:2-oxoglutarate aminotransferase, EC 2.6.1.1, 2.6.1.24, 2.6.1.42, 2.6.1.5, 2.6.1.57, 2.6.1.58, 2.6.1.60, 2.6.1.7, 2.6.1.9
   2-oxoglutarate + L-phenylalanine ⇌ keto-phenylpyruvate + L-glutamate  (intracellular)
   Genes: hisC or LIN_RS10350
   KEGG R00694

2. L-phenylalanine:pyruvate aminotransferase, EC 2.6.1.58
   pyruvate + L-phenylalanine ⇌ keto-phenylpyruvate + L-alanine zwitterion  (intracellular)
   Genes: LIN_RS10350 or hisC
   KEGG R00692

Genes: hisC, LIN_RS10350